A KEGG organism pathway
Organism: Methylosinus sporium (Prokaryotes > Bacteria > Alphaproteobacteria > Methylosinus)
Projected from a reference pathway through KEGG orthologs, so not all of it need apply to this organism.
Only part of this genome's gene assignments is listed here.

Reactions:
  L-Glutamate <=> Ammonia + 2-Oxoglutarate. L-Glutamate + NADP+ + H2O <=> 2-Oxoglutarate + Ammonia + NADPH + H+ (R00248, EC 1.4.1.13). Catalysed by glutamate synthase (NADPH) large chain: gltB (MSP5_000814).
  L-Glutamine + 2-Oxoglutarate => L-Glutamate. 2 L-Glutamate + NADP+ <=> L-Glutamine + 2-Oxoglutarate + NADPH + H+ (R00114, EC 1.4.1.13). Catalysed by glutamate synthase (NADPH) large chain: gltB.
  L-Glutamate => L-Glutamine. ATP + L-Glutamate + Ammonia <=> ADP + Orthophosphate + L-Glutamine (R00253, EC 6.3.1.2). Catalysed by glutamine synthetase: glnA (MSP5_002421).
  L-Glutamine => Ammonia + L-Glutamate. L-Glutamine + H2O <=> L-Glutamate + Ammonia (R00256, EC 3.5.1.2, 6.3.5.5). Catalysed by carbamoyl-phosphate synthase large subunit: carB (MSP5_001524); carbamoyl-phosphate synthase small subunit: carA (MSP5_003226); phosphoribosylformylglycinamidine synthase subunit PurQ / glutaminase: purQ (MSP5_002816).
  L-Glutamine => Carbamoyl phosphate. 2 ATP + L-Glutamine + HCO3- + H2O <=> 2 ADP + Orthophosphate + L-Glutamate + Carbamoyl phosphate (R00575, EC 6.3.5.5). Catalysed by carbamoyl-phosphate synthase large subunit: carB; carbamoyl-phosphate synthase small subunit: carA.
  L-Glutamine => 5-Phosphoribosylamine. 5-Phosphoribosylamine + Diphosphate + L-Glutamate <=> L-Glutamine + 5-Phospho-alpha-D-ribose 1-diphosphate + H2O (R01072, EC 2.4.2.14). Catalysed by amidophosphoribosyltransferase: purF (MSP5_001463).
  (S)-1-Pyrroline-5-carboxylate <=> L-Glutamate. (S)-1-Pyrroline-5-carboxylate + NAD+ + 2 H2O <=> L-Glutamate + NADH + H+ (R00707, EC 1.2.1.88). Catalysed by RHH-type transcriptional regulator, proline utilization regulon repressor / proline dehydrogenase / delta 1-pyrroline-5-carboxylate dehydrogenase: putA (MSP5_002493).
  (S)-1-Pyrroline-5-carboxylate <=> L-Glutamate. (S)-1-Pyrroline-5-carboxylate + NADP+ + 2 H2O <=> L-Glutamate + NADPH + H+ (R00708, EC 1.2.1.88). Catalysed by RHH-type transcriptional regulator, proline utilization regulon repressor / proline dehydrogenase / delta 1-pyrroline-5-carboxylate dehydrogenase: putA.
  Pyruvate => L-Alanine. L-Alanine + NAD+ + H2O <=> Pyruvate + Ammonia + NADH + H+ (R00396, EC 1.4.1.1). Catalysed by alanine dehydrogenase: ald (MSP5_002611).
  L-Aspartate <=> Oxaloacetate. L-Aspartate + 2-Oxoglutarate <=> Oxaloacetate + L-Glutamate (R00355, EC 2.6.1.1). Catalysed by aspartate aminotransferase: MSP5_000576.
  L-Aspartate <=> L-Asparagine. ATP + L-Aspartate + L-Glutamine + H2O <=> AMP + Diphosphate + L-Asparagine + L-Glutamate (R00578, EC 6.3.5.4). Catalysed by asparagine synthase (glutamine-hydrolysing): asnB (MSP5_002374), asnB (MSP5_002377), asnB (MSP5_002381), asnB (MSP5_002391), asnB (MSP5_002525).
  N6-(1,2-Dicarboxyethyl)-AMP => Fumarate. N6-(1,2-Dicarboxyethyl)-AMP <=> Fumarate + AMP (R01083, EC 4.3.2.2). Catalysed by adenylosuccinate lyase: purB (MSP5_002295).
  L-Aspartate => N-(L-Arginino)succinate. ATP + L-Citrulline + L-Aspartate <=> AMP + Diphosphate + N-(L-Arginino)succinate (R01954, EC 6.3.4.5). Catalysed by argininosuccinate synthase: MSP5_002487.
  N-(L-Arginino)succinate => Fumarate. N-(L-Arginino)succinate <=> Fumarate + L-Arginine (R01086, EC 4.3.2.1). Catalysed by argininosuccinate lyase: argH (MSP5_003012).

Name of this pathway: Alanine, aspartate and glutamate metabolism - Methylosinus sporium
KEGG pathway mspr00250
Class: Metabolism > Amino acid metabolism
